Organism: Glycine max
Source: MapMan bin assignment (PLAZA 5.0)

Genes assigned to this bin (2):
- LOC100305890 (malate dehydrogenase [NADP], chloroplastic)
- LOC100782567 (malate dehydrogenase [NADP], chloroplastic)

MapMan bin: Photosynthesis > calvin cycle > NADPH-dependent malate dehydrogenase
Identifier: 1.2.12
Parent bin: Photosynthesis > calvin cycle
